MapMan bin: Redox homeostasis > tocopherol biosynthesis > gamma-tocopherol methyltransferase (VTE4/TMT)
Species: Brassica napus
Database: MapMan bin assignment (PLAZA 5.0)
Identifier: 10.6.6
Parent bin: Redox homeostasis > tocopherol biosynthesis

Genes assigned to this bin (4):
A02p12940 A02p23940 C02p21050 C02p37750
